Fatty acid biosynthesis in Pseudomonas agarici

Class: Lipid metabolism. Proteins placed by automatic annotation (unreviewed entries).

Member: enoyl-[acyl-carrier-protein] reductase (NADH) (EC 1.3.1.9); trans-2-enoyl-CoA reductase (NAD(+)) (EC 1.3.1.44). Genes: fabV (AWM79_21820, A0A0X1T6R8)
  a 2,3-saturated acyl-[ACP] + NAD(+) = a (2E)-enoyl-[ACP] + NADH + H(+) [RHEA:10240]
  a 2,3-saturated acyl-CoA + NAD(+) = a (2E)-enoyl-CoA + NADH + H(+) [RHEA:18177]
Member: 3-hydroxyacyl-[acyl-carrier-protein] dehydratase (EC 4.2.1.59); trans-2-decenoyl-[acyl-carrier-protein] isomerase (EC 5.3.3.14). Genes: fabA (AWM79_17845, A0A0X1T4U9)
  a (3R)-hydroxyacyl-[ACP] = a (2E)-enoyl-[ACP] + H2O [RHEA:13097]
  (3R)-hydroxydecanoyl-[ACP] = (2E)-decenoyl-[ACP] + H2O [RHEA:41860]
  (2E)-decenoyl-[ACP] = (3Z)-decenoyl-[ACP] [RHEA:23568]
Member: 3-oxoacyl-[acyl-carrier-protein] reductase (EC 1.1.1.100). Genes: fabG (AWM79_22790, A0A0X1T816)
  a (3R)-hydroxyacyl-[ACP] + NADP(+) = a 3-oxoacyl-[ACP] + NADPH + H(+) [RHEA:17397]
Member: beta-ketoacyl-[acyl-carrier-protein] synthase I (EC 2.3.1.41). Genes: AWM79_17850 (A0A0X1T508)
  a fatty acyl-[ACP] + malonyl-[ACP] + H(+) = a 3-oxoacyl-[ACP] + holo-[ACP] + CO2 [RHEA:22836]
  (3Z)-decenoyl-[ACP] + malonyl-[ACP] + H(+) = 3-oxo-(5Z)-dodecenoyl-[ACP] + holo-[ACP] + CO2 [RHEA:54940]
Member: beta-ketoacyl-[acyl-carrier-protein] synthase I (EC 2.3.1.41); beta-ketoacyl-[acyl-carrier-protein] synthase II (EC 2.3.1.179). Genes: AWM79_22780 (A0A0X1T759)
  a fatty acyl-[ACP] + malonyl-[ACP] + H(+) = a 3-oxoacyl-[ACP] + holo-[ACP] + CO2 [RHEA:22836]
  (9Z)-hexadecenoyl-[ACP] + malonyl-[ACP] + H(+) = 3-oxo-(11Z)-octadecenoyl-[ACP] + holo-[ACP] + CO2 [RHEA:55040]
Other members. Genes: AWM79_05150 (A0A0X1SXZ5), AWM79_19240 (A0A0X1T5R3), AWM79_20055 (A0A0X1T5V1), AWM79_20195 (A0A0X1T5W0), AWM79_20070 (A0A0X1T5W4), AWM79_20830 (A0A0X1T6N7), acpP (AWM79_22785, A0A0X1T766)
